Path2Models BMID000000140610: Lysine degradation
Organism: Schizophyllum commune (strain H4-8 / FGSC 9210)
18 reactions and 23 genes.
The model assigns no subsystems; reactions are grouped by the KEGG pathway of their KEGG reaction, so a group may be only a fragment of its pathway. Arrows are two-way because the pipeline did not curate directions.

reaction | equation | compartment | EC | gene rule | PMID
MNXR1863_i: (S)-3-Hydroxybutanoyl-CoA hydro-lyase | H2O + crotonoyl-CoA(4-) <=> (S)-3-hydroxybutanoyl-CoA(4-) | intracellular | 4.2.1.-, 4.2.1.116, 4.2.1.17, 4.2.1.55 | SCHCODRAFT_02509648 | -
MNXR2899_i: (S)-3-Hydroxybutanoyl-CoA:NAD+ oxidoreductase | H(+) + NADH(2-) + acetoacetyl-CoA(4-) <=> (S)-3-hydroxybutanoyl-CoA(4-) + NAD(+) | intracellular | 1.1.1.157, 1.1.1.211, 1.1.1.35 | SCHCODRAFT_02630839 | -
MNXR4761_i: N6-(L-1,3-Dicarboxypropyl)-L-lysine:NAD+ oxidoreductase (L-lysine-forming) | H2O + L-saccharopine + NAD(+) <=> H(+) + NADH(2-) + 2-oxoglutarate + L-lysinium(1+) | intracellular | 1.5.1.7 | SCHCODRAFT_02612998 or SCHCODRAFT_02629850 | -
MNXR30562_i: L-2-aminoadipate:2-oxoglutarate aminotransferase | 2-oxoglutarate + L-2-aminoadipate <=> 2-oxoadipate(2-) + L-glutamate | intracellular | 2.6.1.39 | SCHCODRAFT_02482695 or SCHCODRAFT_02626718 or SCHCODRAFT_02681983 or SCHCODRAFT_02623001 | -
MNXR48472_i: 2-Oxoadipate:lipoamde 2-oxidoreductase(decarboxylating and acceptor-succinylating) | 2 H(+) + 2-oxoadipate(2-) + Enzyme N6-(lipoyl)lysine <=> CO(2) + [Dihydrolipoyllysine-residue succinyltransferase] S-glutaryldihydrolipoyllysine | intracellular | 1.2.4.2 | SCHCODRAFT_02614888 | -
MNXR15077_i: Glutaryl-CoA:dihydrolipoamide S-succinyltransferase | dihydrolipoylprotein + glutaryl-CoA(5-) <=> CoA + [Dihydrolipoyllysine-residue succinyltransferase] S-glutaryldihydrolipoyllysine | intracellular | 2.3.1.61 | SCHCODRAFT_02606733 | -
MNXR58248_i: Glutaryl-CoA:(acceptor) 2,3-oxidoreductase (decarboxylating) | CO(2) + crotonoyl-CoA(4-) + a reduced electron-transfer flavoprotein <=> Electron-transferring flavoprotein + glutaryl-CoA(5-) | intracellular | 1.3.8.6, 1.3.99.7 | SCHCODRAFT_02509262 | -
MNXR32776_i: N6-(L-1,3-Dicarboxypropyl)-L-lysine:NAD+ oxidoreductase | H2O + L-saccharopine + NAD(+) <=> H(+) + NADH(2-) + allysine zwitterion + L-glutamate | intracellular | 1.5.1.9 | SCHCODRAFT_02629850 | -
MNXR321_i: L-2-Aminoadipate-6-semialdehyde:NAD+ 6-oxidoreductase | H2O + allysine zwitterion + NAD(+) <=> 2 H(+) + NADH(2-) + L-2-aminoadipate | intracellular | 1.2.1.-, 1.2.1.31 | SCHCODRAFT_02637370 or SCHCODRAFT_02629080 | -
MNXR5503_i: L-2-Aminoadipate-6-semialdehyde:NADP+ 6-oxidoreductase | H2O + allysine zwitterion + NADP(+) <=> 2 H(+) + L-2-aminoadipate + NADPH | intracellular | 1.2.1.31 | SCHCODRAFT_02637370 or SCHCODRAFT_02629080 | -
MNXR6959_i: 4-Trimethylammoniobutanal:NAD+ 1-oxidoreductase | H2O + NAD(+) + 4-trimethylammoniobutanal <=> 2 H(+) + NADH(2-) + 4-(trimethylammonio)butanoate | intracellular | 1.2.1.3, 1.2.1.47 | SCHCODRAFT_02606953 or SCHCODRAFT_02629080 or SCHCODRAFT_02622747 | -
MNXR410_i: Butanoyl-CoA:(acceptor) 2,3-oxidoreductase | H(+) + NADH(2-) + crotonoyl-CoA(4-) <=> butanoyl-CoA + NAD(+) | intracellular | 1.3.1.44, 1.3.8.1, 1.3.99.2 | SCHCODRAFT_02623930 or SCHCODRAFT_02639639 | -
MNXR32358_i: N6-(L-1,3-Dicarboxypropyl)-L-lysine:NADP+ oxidoreductase | H2O + L-saccharopine + NADP(+) <=> H(+) + allysine zwitterion + NADPH + L-glutamate | intracellular | 1.5.1.10, 1.5.1.9 | SCHCODRAFT_02629850 | -
MNXR4762_i: N6-(L-1,3-Dicarboxypropyl)-L-lysine:NADP+ oxidoreductase (L-lysine-forming) | H2O + L-saccharopine + NADP(+) <=> H(+) + 2-oxoglutarate + NADPH + L-lysinium(1+) | intracellular | 1.5.1.7, 1.5.1.8 | SCHCODRAFT_02629850 or SCHCODRAFT_02612998 | -
MNXR341_i: Acetyl-CoA:acetyl-CoA C-acetyltransferase | CoA + acetoacetyl-CoA(4-) <=> 2 acetyl-CoA(4-) | intracellular | 2.3.1.16, 2.3.1.9 | SCHCODRAFT_02622653 | -
MNXR3350_i: S-adenosyl-L-methionine:cytochrome-c-L-lysine N6-methyltransferase | S-adenosyl-L-homocysteine + Protein N6,N6,N6-trimethyl-L-lysine <=> S-adenosyl-L-methionine + protein N6,N6-dimethyl-L-lysine | intracellular | 2.1.1.43, 2.1.1.59, 2.1.1.60 | SCHCODRAFT_02631999 or SCHCODRAFT_02641607 or SCHCODRAFT_02521437 or SCHCODRAFT_01133652 or SCHCODRAFT_02506702 | -
MNXR59727_i: S-adenosyl-L-methionine:cytochrome-c-L-lysine N6-methyltransferase | S-adenosyl-L-homocysteine + protein N6,N6-dimethyl-L-lysine <=> S-adenosyl-L-methionine + Protein N6-methyl-L-lysine | intracellular | 2.1.1.43, 2.1.1.59, 2.1.1.60 | SCHCODRAFT_02631999 or SCHCODRAFT_02641607 or SCHCODRAFT_02521437 or SCHCODRAFT_01133652 or SCHCODRAFT_02506702 | -
MNXR59554_i: R03875 | H(+) + S-adenosyl-L-homocysteine + Protein N6-methyl-L-lysine <=> S-adenosyl-L-methionine + Protein lysine | intracellular | 2.1.1.43, 2.1.1.59, 2.1.1.60 | SCHCODRAFT_02631999 or SCHCODRAFT_02641607 or SCHCODRAFT_02521437 or SCHCODRAFT_01133652 or SCHCODRAFT_02506702 | -

Genes: SCHCODRAFT_02509648, SCHCODRAFT_02622653, SCHCODRAFT_02612998, SCHCODRAFT_02629850, SCHCODRAFT_02482695, SCHCODRAFT_02626718, SCHCODRAFT_02681983, SCHCODRAFT_02623001, SCHCODRAFT_02631999, SCHCODRAFT_02641607, SCHCODRAFT_02521437, SCHCODRAFT_01133652, SCHCODRAFT_02506702, SCHCODRAFT_02637370, SCHCODRAFT_02629080, SCHCODRAFT_02614888, SCHCODRAFT_02509262, SCHCODRAFT_02606953, SCHCODRAFT_02622747, SCHCODRAFT_02606733, SCHCODRAFT_02623930, SCHCODRAFT_02639639, SCHCODRAFT_02630839